EMBL GEMs Clostridium arbusti SL206: Reactions with no subsystem
Organism: Clostridium arbusti SL206
21 reactions and 20 genes.

1. Alcohol dehydrogenase (propanol) (ALCD3), EC 1.1.1.202
   NAD+ + 1-Propanol ⇌ H+ + NADH + Propanal  (cytosol)
   Genes: WP_010235561.1

2. Alcohol dehydrogenase (butanol) NADP depnedent (ALCD4y), EC 1.1.1, 1.1.1.-, 1.1.1.1
   NADP+ + Butanol → Butanal + H+ + NADPH  (cytosol)
   Genes: WP_010233905.1

3. Arsenate reductase (thioredoxin) (ASR2), EC 1.20.4.4
   Arsenate + Reduced thioredoxin → Arsenite + H2O + Oxidized thioredoxin  (cytosol)

4. Cysteine transaminase irreversible (CYSTAi), EC 2.6.1.3
   L-Glutamate + Mercaptopyruvate → 2-Oxoglutarate + L-Cysteine  (cytosol)
   Genes: WP_010234958.1

5. Cysteine lyase (nadph) (CYSLY3)
   L-Cysteine + H+ + NADPH → L-Alanine + Hydrogen sulfide + NADP+  (cytosol)
   Genes: WP_010235714.1

6. Biomass reaction (Growth)
   0.000215957 10-Formyltetrahydrofolate + 0.497466 L-Alanine + 0.000215957 S-Adenosyl-L-methionine + 0.286451 L-Arginine + 0.233442 L-Asparagine + 0.233442 L-Aspartate + 52.4155 ATP + 0.00504062 Calcium + 0.00504062 Chloride + 0.000557809 CoA + 9.68419e-05 Co2+ + 0.129292 CTP + 0.000686609 Cu2+ + 0.0886878 L-Cysteine + 0.0253397 DATP + 0.0261638 DCTP + 0.0261638 DGTP + 0.0253397 DTTP + 0.000215957 FAD + 0.00650293 Fe2+ + 0.00756142 Fe3+ + 0.254849 L-Glutamine + 0.254849 L-Glutamate + 0.59329 Glycine + 0.208303 GTP + 47.0666 H2O + 0.0917461 L-Histidine + 0.281354 L-Isoleucine + 0.189029 Potassium + 0.436303 L-Leucine + 0.332324 L-Lysine + 0.148832 L-Methionine + 0.00840103 Magnesium + 0.000215957 5,10-Methylenetetrahydrofolate + 0.000669178 Mn2+ + 9.68419e-05 Menaquinol 8 + 0.00177318 NAD+ + 0.000432883 NADP+ + 0.179414 L-Phenylalanine + 0.214074 L-Proline + 0.000215957 Pyridoxal 5'-phosphate + 0.000215957 Riboflavin + 0.208977 L-Serine + 0.004201 Sulfate + 0.000215957 5,6,7,8-Tetrahydrofolate + 0.000215957 Thiamine diphosphate + 0.245675 L-Threonine + 0.0550478 L-Tryptophan + 0.133541 L-Tyrosine + 0.0968419 Undecaprenyl-diphospho-N-acetylmuramoyl-(N-acetylglucosamine)-L-ala-D-glu-meso-2,6-diaminopimeloyl-D-ala-D-ala + 0.139553 UTP + 0.409798 L-Valine + 0.000330231 Zinc → 52.2462 ADP + 52.2462 H+ + 52.242 Phosphate + 0.749462 Diphosphate  (cytosol)

7. SCYSSL (SCYSSL_1)
   2 Reduced glutathione + S-Sulfo-L-cysteine ⇌ L-Cysteine + Oxidized glutathione + H+ + Sulfite  (cytosol)

8. 3 hydroxyacyl CoA dehydratase  3 hydroxydodecanoyl CoA (ECOAH5_2)
   (S)-3-Hydroxydodecanoyl-CoA ⇌ H2O + Trans Dodec 2 enoyl CoA  (cytosol)

9. Glutaredoxin reductase (GRXR), EC 1.8.4.2
   Glutaredoxin (oxidized) + 2 Reduced glutathione → Glutaredoxin (reduced) + Oxidized glutathione  (cytosol)
   Genes: WP_010232827.1

10. 3 hydroxyacyl CoA dehydrogenase  acetoacetyl CoA (HACD1_2)
   Acetoacetyl-CoA + H+ + NADH ⇌ NAD+ + S 3 Hydroxybutyryl CoA  (cytosol)
   Genes: WP_010237079.1

11. 3 hydroxyacyl CoA dehydratase  3 hydroxybutanoyl CoA (ECOAH1_2)
   S 3 Hydroxybutyryl CoA ⇌ Crotonoyl-CoA + H2O  (cytosol)

12. Acetohydroxy acid isomeroreductase (KARA1i), EC 1.1.1.86
   (S)-2-Acetolactate + H+ + NADPH → (R)-2,3-Dihydroxy-3-methylbutanoate + NADP+  (cytosol)
   Genes: WP_010235090.1

13. Nicotinate phosphoribosyltransferase (NCTPPRT)
   Nicotinate D-ribonucleotide + Diphosphate ⇌ H+ + Nicotinate + 5-Phospho-alpha-D-ribose 1-diphosphate  (cytosol)

14. NADH oxidase (NOX), EC 1.6.3.3
   H+ + NADH + O2 → Hydrogen peroxide + NAD+  (cytosol)
   Genes: WP_010236501.1 and WP_010236502.1

15. Oxygen Independent coproporphyrinogen-III oxidase (CPPPGOAN2_1)
   2 S-Adenosyl-L-methionine + Coproporphyrinogen III + 2 NADPH + 2 Ferredoxin (oxidized form 4:2) → 2 CO2 + 2 5'-Deoxyadenosine + 2 H+ + 2 L-Methionine + 2 NADP+ + Protoporphyrinogen IX + 2 Ferredoxin (reduced form 4:2)  (cytosol)
   Genes: WP_010239545.1

16. Ferredoxin : nadp reductase (FRNDPR2r_1)
   H+ + NADH + 2 NADP+ + Ferredoxin (reduced form 4:2) → NAD+ + 2 NADPH + Ferredoxin (oxidized form 4:2)  (cytosol)
   Genes: WP_010237075.1

17. Pyruvate synthase (POR_2)
   CoA + Pyruvate + Ferredoxin (oxidized form 4:2) ⇌ Acetyl-CoA + CO2 + H+ + Ferredoxin (reduced form 4:2)  (cytosol)
   Genes: WP_010234928.1

18. Nitrogenase (NIT1b_1)
   16 ATP + 16 H2O + 4 Ferredoxin (reduced form 4:2) + Nitrogen → 16 ADP + 6 H+ + H2 + 2 Ammonium + 16 Phosphate + 4 Ferredoxin (oxidized form 4:2)  (cytosol)
   Genes: (WP_010235454.1 and WP_010237225.1 and WP_010237228.1) or (WP_010235454.1 and WP_010237225.1 and WP_010237426.1) or (WP_010235454.1 and WP_010237228.1 and WP_010237425.1) or (WP_010235454.1 and WP_010237425.1 and WP_010237426.1) or (WP_010237225.1 and WP_010237228.1 and WP_010237229.1) or (WP_010237225.1 and WP_010237229.1 and WP_010237426.1) or (WP_010237228.1 and WP_010237229.1 and WP_010237425.1) or (WP_010237229.1 and WP_010237425.1 and WP_010237426.1)

19. Cystathionine g lyase (CYSTGL_1)
   H2O + L Cystathionine → 2-Oxobutanoate + L-Cysteine + Ammonium  (cytosol)
   Genes: WP_010234243.1

20. Cystathionine b lyase (CYSTL_1)
   H2O + L Cystathionine → L-Homocysteine + Ammonium + Pyruvate  (cytosol)
   Genes: WP_010234240.1

21. Cystathionine b synthase (CYSTS_2)
   L-Homocysteine + L-Serine → H2O + L Cystathionine  (cytosol)